A KEGG organism pathway
Organism: Sphaerodactylus townsendi (Townsend's least gecko) (Eukaryotes > Animals > Reptiles > Squamata)
Genes are placed on KEGG's reference pathway by orthology. The organism may not use every step.

Reactions
(Glc)3 (GlcNAc)2 (Man)9 (PP-Dol)1 + Protein asparagine => Dolichyl diphosphate + (Glc)3 (GlcNAc)2 (Man)9 (Asn)1. Protein asparagine + G00008 <=> Dolichyl diphosphate + G00009 (R05976, EC 2.4.99.18). Catalysed by dolichyl-diphosphooligosaccharide---protein glycosyltransferase: STT3B (125440743), STT3A (125441925); dolichyl-diphosphooligosaccharide---protein glycosyltransferase subunit 1 (ribophorin I): RPN1 (125429023); dolichyl-diphosphooligosaccharide---protein glycosyltransferase subunit 2 (ribophorin II): RPN2 (125433235); dolichyl-diphosphooligosaccharide---protein glycosyltransferase subunit DAD1/OST2: DAD1 (125444602); dolichyl-diphosphooligosaccharide---protein glycosyltransferase subunit DDOST/WBP1: DDOST (125445698); dolichyl-diphosphooligosaccharide---protein glycosyltransferase subunit MAGT1/TUSC3: TUSC3 (125439920), MAGT1 (125442982); oligosaccharyltransferase complex subunit OSTC: OSTC (125440332); transmembrane protein 258: TMEM258 (125426021); dolichyl-diphosphooligosaccharide--protein glycosyltransferase subunit KCP2: KRTCAP2 (125425259).
(GlcNAc)2 (Man)9 (Asn)1 => (GlcNAc)2 (Man)8 (Asn)1. H2O + G00011 <=> D-Mannose + G10694 (R06722, EC 3.2.1.209). Catalysed by endoplasmic reticulum Man9GlcNAc2 1,2-alpha-mannosidase: MAN1B1 (125441874).
(GlcNAc)2 (Man)8 (Asn)1 => (GlcNAc)2 (Man)5 (Asn)1. G10694 + 3 H2O <=> G00012 + 3 D-Mannose (R12479, EC 3.2.1.113). Catalysed by mannosyl-oligosaccharide alpha-1,2-mannosidase: MAN1A2 (125425230), MAN1A1 (125430234), MAN1C1 (125434654).
(GlcNAc)2 (Man)5 (Asn)1 => (GlcNAc)3 (Man)5 (Asn)1. UDP-N-acetyl-D-glucosamine + G00012 <=> UDP + G00013 (R05983, EC 2.4.1.101). Catalysed by alpha-1,3-mannosyl-glycoprotein beta-1,2-N-acetylglucosaminyltransferase: MGAT1 (125430175).
(GlcNAc)3 (Man)5 (Asn)1 => (GlcNAc)3 (Man)3 (Asn)1. G00013 + 2 H2O <=> G00014 + 2 alpha-D-Mannose (R05984, EC 3.2.1.114). Catalysed by alpha-mannosidase II: MAN2A2 (125424513), MAN2A1 (125436400).
(GlcNAc)3 (Man)3 (Asn)1 => (GlcNAc)4 (Man)3 (Asn)1. UDP-N-acetyl-D-glucosamine + G00014 <=> UDP + G00015 (R05985, EC 2.4.1.143). Catalysed by alpha-1,6-mannosyl-glycoprotein beta-1,2-N-acetylglucosaminyltransferase: MGAT2 (125427109).
(GlcNAc)4 (Man)3 (Asn)1 => Core fucose. GDP-L-fucose + G00015 <=> GDP + Core fucose (R05988, EC 2.4.1.68). Catalysed by glycoprotein 6-alpha-L-fucosyltransferase: FUT8 (125426171).
Core fucose => (Gal)2 (GlcNAc)4 (LFuc)1 (Man)3 (Asn)1. 2 UDP-D-galactose + Core fucose <=> 2 UDP + G00017 (R05989, EC 2.4.1.38). Catalysed by beta-1,4-galactosyltransferase 1: B4GALT1 (125436666); beta-1,4-galactosyltransferase 2: B4GALT2 (125432472); beta-1,4-galactosyltransferase 3: 125430631, 125435689, B4GALT3 (125441187).
(GlcNAc)3 (Man)3 (Asn)1 => (GlcNAc)3 (LFuc)1 (Man)3 (Asn)1. GDP-L-fucose + G00014 <=> GDP + G10770 (R09319, EC 2.4.1.68). Catalysed by glycoprotein 6-alpha-L-fucosyltransferase: FUT8.
(Gal)1 (GlcNAc)3 (LFuc)1 (Man)3 (Asn)1 => (Gal)1 (GlcNAc)2 (LFuc)1 (Man)3 (Asn)1. G13057 + H2O <=> N-Acetyl-D-glucosamine + G13058 (R09323, EC 3.2.1.52). Catalysed by hexosaminidase: HEXD (125429573), 125432174.
UDP-N-acetyl-D-glucosamine + N-Acetyl-D-glucosaminyldiphosphodolichol <=> UDP + N,N'-Chitobiosyldiphosphodolichol (R05970, EC 2.4.1.141). Catalysed by beta-1,4-N-acetylglucosaminyltransferase: ALG14 (125432891).
GDP-D-mannose + N,N'-Chitobiosyldiphosphodolichol <=> GDP + G00003 (R05972, EC 2.4.1.142). Catalysed by beta-1,4-mannosyltransferase: ALG1 (125431794).
UDP-N-acetyl-D-glucosamine + G00015 <=> UDP + G00020 (R05987, EC 2.4.1.145). Catalysed by alpha-1,3-mannosylglycoprotein beta-1,4-N-acetylglucosaminyltransferase A/B: MGAT4B (125429070), MGAT4A (125432201), MGAT4D (125439807).
G00005 + GDP-D-mannose <=> G10526 + GDP (R06127, EC 2.4.1.131). Catalysed by alpha-1,2-mannosyltransferase: ALG11 (125434288).
G10526 + GDP-D-mannose <=> G00006 + GDP (R06128, EC 2.4.1.131). Catalysed by alpha-1,2-mannosyltransferase: ALG11.
Dolichyl phosphate D-mannose + G10596 <=> Dolichyl phosphate + G10597 (R06260, EC 2.4.1.260). Catalysed by alpha-1,6-mannosyltransferase: ALG12 (125434375).
Dolichyl phosphate D-mannose + G10597 <=> Dolichyl phosphate + G00007 (R06261, EC 2.4.1.261). Catalysed by alpha-1,2-mannosyltransferase: ALG9 (125441888).

Interactions and regulation (reference wiring, genes placed by orthology)
MAN1B1 is linked to MAN1A2/MAN1A1/MAN1C1 (relation type not given).
MAN1A2/MAN1A1/MAN1C1 is linked to MGAT1 (relation type not given).
MGAT1 is linked to MAN2A2/MAN2A1 (relation type not given).
MAN2A2/MAN2A1 is linked to MGAT2 (relation type not given).

Other genes on the map
ST3GAL3 (125433848): CMP-N-acetylneuraminate-beta-1,4-galactoside alpha-2,3-sialyltransferase isoform X1 [K00781; EC 2.4.3.6]
B4GALNT3 (125435322): beta-1,4-N-acetylgalactosaminyltransferase 3 [K09656; EC 2.4.1.244]
B4GALNT4 (125425864): N-acetyl-beta-glucosaminyl-glycoprotein 4-beta-N-acetylgalactosaminyltransferase 1 [K09657; EC 2.4.1.244]
CHST8 (125443314): carbohydrate 4-sulfotransferase 8 [K09672; EC 2.8.2.-]
125437423: carbohydrate 4-sulfotransferase 9 [K09673; EC 2.8.2.-]
CHST9 (125438756): carbohydrate 4-sulfotransferase 9 [K09673; EC 2.8.2.-]
HEXA (125424755): beta-hexosaminidase subunit alpha [K12373; EC 3.2.1.52]
HEXB (125436482): beta-hexosaminidase subunit beta [K12373; EC 3.2.1.52]
125432431: alpha-1,6-mannosyl-glycoprotein 4-beta-N-acetylglucosaminyltransferase-like [K13748; EC 2.4.1.201, 2.4.1.145]
MGAT4C (125434718): alpha-1,3-mannosyl-glycoprotein 4-beta-N-acetylglucosaminyltransferase C isoform X1 [K13748; EC 2.4.1.201, 2.4.1.145]

Name of this pathway: Various types of N-glycan biosynthesis - Sphaerodactylus townsendi (Townsend's least gecko)
KEGG pathway stow00513
Class: Metabolism > Glycan biosynthesis and metabolism

Modules complete in this genome
N-glycosylation by oligosaccharyltransferase (M00072)
